# Stard3
Organism: Mus musculus (translated from human by orthology)
Evidence: text mining, prediction, high-throughput screens or automatic expansion of pathway diagrams; not curated as such by hand
Identifier: Q61542
Protein name: StAR-related lipid transfer protein 3

Text-mined or predicted regulation:
Transcription factors without a cited paper, each regulates transcription of Stard3: Cebpa, Ctcf, Egr1, Esr1, Ets1, Fos, Hnf4a, Prdm14, Sox2, Stat1, Znf263 [PAZAR, DoRothEA confidence D]; E2f4 [JASPAR, PAZAR, DoRothEA confidence C]; Ehf, Zbtb11 [ReMap, DoRothEA confidence D]